One subsystem of AGORA2 Sneathia sanguinegens CCUG41628, a genome-scale metabolic model of Sneathia sanguinegens CCUG41628, version 2.01: 5 reactions and 3 genes.

reaction | equation | compartment | EC | gene rule | PMID
Galactokinase | ATP + D-Galactose → ADP + D-galactopyranose 1-phosphate + H+ | cytosol | 2.7.1.6 | - | -
UDPglucose-Hexose-1-Phosphate Uridylyltransferase | D-galactopyranose 1-phosphate + UDPglucose ⇌ D-Glucose 1-phosphate + UDP-D-galactose(2-) | cytosol | 2.7.7.12 | - | -
UTP-Glucose-1-Phosphate Uridylyltransferase | D-Glucose 1-phosphate + H+ + UTP ⇌ Diphosphate + UDPglucose | cytosol | 2.7.7.9 | AWT65_RS04035 | -
UDPglucose 4-Epimerase | UDPglucose ⇌ UDP-D-galactose(2-) | cytosol | 5.1.3.2 | AWT65_RS01650 | -
Tagatose-bisphosphate aldolase | D-Tagatose 1,6-biphosphate ⇌ Dihydroxyacetone phosphate + Glyceraldehyde 3-phosphate | cytosol | 4.1.2.40 | AWT65_RS03065 | -

Genes: AWT65_RS04035, AWT65_RS03065, AWT65_RS01650

Subsystem: Galactose metabolism